DNA damage response > nucleotide excision repair (NER) > global genome nucleotide excision repair (GG-NER) > UV-damaged DNA-binding protein (UV-DDB) heterodimer > ubiquitination complex adapter component DDB1
Miscanthus sinensis, MapMan bin assignment (PLAZA 5.0)

Identifier: 14.6.1.3.1
Parent bin: DNA damage response > nucleotide excision repair (NER) > global genome nucleotide excision repair (GG-NER) > UV-damaged DNA-binding protein (UV-DDB) heterodimer

Genes assigned to this bin (1):
- Misin16G252000
